Pyridoxine 5'-phosphate biosynthesis in Sagittula marina

Class: Cofactor biosynthesis. Proteins placed by automatic annotation (unreviewed entries).

Sub-pathway: pyridoxine 5'-phosphate from D-erythrose 4-phosphate
Step 4 of 5: 4-hydroxythreonine-4-phosphate dehydrogenase (EC 1.1.1.262). Genes: pdxA (GGQ68_001915, A0A7W6DMQ2)
  4-(phosphooxy)-L-threonine + NAD(+) = 3-amino-2-oxopropyl phosphate + CO2 + NADH [RHEA:32275]
Step 5 of 5: pyridoxine 5'-phosphate synthase (EC 2.6.99.2). Genes: pdxJ (GGQ68_000603, A0A7W6DK91)
  3-amino-2-oxopropyl phosphate + 1-deoxy-D-xylulose 5-phosphate = pyridoxine 5'-phosphate + phosphate + 2 H2O + H(+) [RHEA:15265]
